A KEGG organism pathway
Organism: Pedobacter paludisoli MW01-1-1 (Prokaryotes > Bacteria > Bacteroidota > Sphingobacteriales)
The steps and any description are KEGG's general ones. This genome's genes are matched to them by orthology.
Only part of this genome's gene assignments is listed here.

[Reactions]
D-erythro-1-(Imidazol-4-yl)glycerol 3-phosphate => 3-(Imidazol-4-yl)-2-oxopropyl phosphate. D-erythro-1-(Imidazol-4-yl)glycerol 3-phosphate <=> 3-(Imidazol-4-yl)-2-oxopropyl phosphate + H2O (R03457, EC 4.2.1.19). Catalysed by imidazoleglycerol-phosphate dehydratase / histidinol-phosphatase: hisB (ACJVDK_00890).
3-(Imidazol-4-yl)-2-oxopropyl phosphate <=> L-Histidinol phosphate. L-Histidinol phosphate + 2-Oxoglutarate <=> 3-(Imidazol-4-yl)-2-oxopropyl phosphate + L-Glutamate (R03243, EC 2.6.1.9). Catalysed by histidinol-phosphate aminotransferase: hisC (ACJVDK_00895).
L-Histidinol phosphate => L-Histidinol. L-Histidinol phosphate + H2O <=> L-Histidinol + Orthophosphate (R03013, EC 3.1.3.15). Catalysed by imidazoleglycerol-phosphate dehydratase / histidinol-phosphatase: hisB.

Name of this pathway: Histidine metabolism - Pedobacter paludisoli MW01-1-1
KEGG pathway pedm00340
Class: Metabolism > Amino acid metabolism
